Carbon fixation in photosynthetic organisms - Alkalihalobacillus phoenicis
KEGG pathway aphe00710
Organism: Alkalihalobacillus phoenicis (Prokaryotes > Bacteria > Bacilli > Alkalihalobacillus)
Derived from the reference map by orthology, which does not show that the pathway is active here.
Only part of this genome's gene assignments is listed here.
Class: Metabolism > Energy metabolism

## Reactions
3-Phospho-D-glyceroyl phosphate => D-Glyceraldehyde 3-phosphate. D-Glyceraldehyde 3-phosphate + Orthophosphate + NAD+ <=> 3-Phospho-D-glyceroyl phosphate + NADH + H+ (R01061, EC 1.2.1.12). Catalysed by glyceraldehyde 3-phosphate dehydrogenase (phosphorylating): gap (AA0017_00525).
D-Glyceraldehyde 3-phosphate <=> Glycerone phosphate (R01015, EC 5.3.1.1). Catalysed by triosephosphate isomerase (TIM): tpiA (AA0017_00535).
D-Fructose 1,6-bisphosphate => D-Fructose 6-phosphate. D-Fructose 1,6-bisphosphate + H2O <=> D-Fructose 6-phosphate + Orthophosphate (R00762, EC 3.1.3.11). Catalysed by fructose-1,6-bisphosphatase II: glpX (AA0017_21445).
